DNA replication - Chlorobaculum limnaeum
KEGG pathway clz03030
Organism: Chlorobaculum limnaeum (Prokaryotes > Bacteria > Chlorobiota > Chlorobaculum)
Genes are placed on KEGG's reference pathway by orthology. The organism may not use every step.
Class: Genetic Information Processing > Replication and repair

[Genes]
- BIU88_12025: DNA polymerase III subunit epsilon [K02342; EC 2.7.7.7]
- BIU88_05335: DNA polymerase III subunit epsilon [K02342; EC 2.7.7.7]
- BIU88_04835: DNA polymerase III subunit epsilon [K02342; EC 2.7.7.7]
- BIU88_05905: DNA polymerase III subunit epsilon [K02342; EC 2.7.7.7]
- BIU88_06900: DNA polymerase III subunit alpha [K02337; EC 2.7.7.7]
- BIU88_04180: DNA polymerase III, subunit gamma and tau [K02343; EC 2.7.7.7]
- BIU88_02665: DNA polymerase III subunit delta' [K02341; EC 2.7.7.7]
- BIU88_10555: DNA polymerase III subunit delta [K02340; EC 2.7.7.7]
- BIU88_00005: DNA polymerase III subunit beta [K02338; EC 2.7.7.7]
- BIU88_00840: replicative DNA helicase [K02314; EC 5.6.2.3]
- BIU88_02740: DNA primase [K02316; EC 2.7.7.101]
- BIU88_11900: single-stranded DNA-binding protein [K03111]
- BIU88_10550: single-stranded DNA-binding protein [K03111]
- BIU88_02630: ribonuclease HI [K03469; EC 3.1.26.4]
- BIU88_11335: ribonuclease HII [K03470; EC 3.1.26.4]
- BIU88_02355: DNA polymerase I [K02335; EC 2.7.7.7]
- BIU88_09105: DNA ligase (NAD(+)) LigA [K01972; EC 6.5.1.2]
